EMBL GEMs Eudoraea adriatica DSM 19308: Carbohydrates and related molecules
Organism: Eudoraea adriatica DSM 19308
4 reactions and 3 genes.
The model file names no subsystems; reactions are grouped by the subsystem or pathway that their identifiers have in BiGG, VMH, KEGG or MetaCyc, so a group may be only a fragment of its pathway.

1. Arabinose reductase (ARABRr), EC 1.1.1.2, 1.1.1.21
   L-Arabinose + H+ + NADPH <=> NADP+ + L Arabinitol  (cytosol)
   Genes: WP_019670936.1

2. FORAMD, EC 3.5.1.49
   H2O + Formamide => Formate + Ammonium  (cytosol)

3. Alpha N arabinofuranosidase (LAAF)
   3 H2O + Alpha L Arabinan => 3 L-Arabinose  (extracellular space)
   Genes: WP_019671193.1

4. B phosphoglucomutase (PGMT_B), EC 5.4.2.6
   Beta D glucose 6 phosphate <=> Beta D Glucose 1 phosphate  (cytosol)
   Genes: WP_019669012.1